Exchange and demand reactions in Mycobacterium kubicae CIP 106428
Subsystem of EMBL GEMs Mycobacterium kubicae CIP 106428, a genome-scale metabolic model of Mycobacterium kubicae CIP 106428. It holds 123 reactions.

Boundary reactions, extracellular space, both ways: D-Glucose; H2O; H+; 2-Phosphoglycolate; L-Leucine; L-alanine-D-glutamate-meso-2,6-diaminoheptanedioate; Chloride; 5-Methylthio-D-ribose; L-Arabinose; L Arabinitol; Acetaldehyde; Acetate; Choline; N-Acetylneuraminate; Phosphate; Acetyl-cystine-bimane; Ammonium; Acetamide; L-Asparagine; L-Arginine; Cys-Gly; Maltose; N-Acetyl-D-glucosamine(anhydrous)N-Acetylmuramic acid; Fe3+; L-Lysine; Ornithine; Arsenite; Arsenate; Potassium; L-Proline; Beta-Alanine; Methanol; Bimane; Butanesulfonate; Butanesulfonate; Butyrate (n-C4:0); Benzoate; Calcium; 1,5-Diaminopentane; Choline sulfate; Chorismate; Citrate; Magnesium; Mn2+; Co2+; Zinc; Formate; CO2; L-Carnitine; Cu2+; Cu+; Cyanate; O2; Diacetyl; Decanoate (n-C10:0); 2-Dehydro-3-deoxy-D-gluconate; D-Lactate; Hexadecenoate (n-C16:1); Octadecenoate (n-C18:1); Tetradecanoate (n-C14:0); Ethanolamine; Ethanesulfonate; Ethanesulfonate; Ethanol; H2; Fe2+; Enterochelin; Folate; D-Galactose; Reduced glutathione; D-Glucuronate; Glycine betaine; Glycolate; Glycerol; Guanine; Hydrogen sulfide; 3-hydroxycinnamic acid; Protoheme; Hexanesulfonate; 4-Hydroxyphenylacetate; 3-(3-hydroxy-phenyl)propionate; Taurine; L-Isoleucine; Myo-Inositol; Isethionic acid; Isethionate; Lactose; L-Lactate; Maltoheptaose; Melibiose; Molybdate; Undecaprenyl-diphospho-N-acetylmuramoyl-(N-acetylglucosamine)-L-ala-D-glu-meso-2,6-diaminopimeloyl-D-ala-D-ala; Methanesulfonate; Nitrite; Nitrate; Nitric oxide; Undecaprenyl diphosphate galactose-rhamnose-mannose-abequose-acetyl; Octanoate (n-C8:0); Phenylacetic acid; Phthiocerol dimycocerosate A (Mtb); Propionate (n-C3:0); Phenylpropanoate; Pyridoxine; Pyruvate; Sulfate; L-Valine; Spermidine; Urea; D-Ribose; Salmochelin-S4; Shikimate; Sulfur; Sulfoacetate; Sulfoacetate; Toluene; Trehalose; Thiosulfate; Uracil; Vanillate; D-Xylose.

Boundary reactions, cytosol, leaves the system: 4-Hydroxy-benzyl alcohol; Bis-molybdopterin guanine dinucleotide; Siroheme.